Inositol phosphate metabolism - Marinobacterium iners
KEGG pathway mgeo00562
Organism: Marinobacterium iners (Prokaryotes > Bacteria > other Gammaproteobacteria > Marinobacterium)
The steps and any description are KEGG's general ones. This genome's genes are matched to them by orthology.
Class: Metabolism > Carbohydrate metabolism

Reactions
  1D-myo-Inositol 3-phosphate => myo-Inositol. 1D-myo-Inositol 3-phosphate + H2O <=> myo-Inositol + Orthophosphate (R01187, EC 3.1.3.25). Catalysed by myo-inositol-1(or 4)-monophosphatase: CFI10_14250.
  Inositol 1-phosphate => myo-Inositol. Inositol 1-phosphate + H2O <=> myo-Inositol + Orthophosphate (R01185, EC 3.1.3.25). Catalysed by myo-inositol-1(or 4)-monophosphatase: CFI10_14250.
  3-Oxopropanoate => Acetyl-CoA. 3-Oxopropanoate + CoA + NAD+ <=> Acetyl-CoA + CO2 + NADH + H+ (R00705, EC 1.2.1.18, 1.2.1.27). Catalysed by malonate-semialdehyde dehydrogenase (acetylating) / methylmalonate-semialdehyde dehydrogenase: mmsA (CFI10_00970), mmsA (CFI10_03635), mmsA (CFI10_08330).
  3-Oxopropanoate => Acetyl-CoA. 3-Oxopropanoate + CoA + NADP+ <=> Acetyl-CoA + CO2 + NADPH + H+ (R00706, EC 1.2.1.18). Catalysed by malonate-semialdehyde dehydrogenase (acetylating) / methylmalonate-semialdehyde dehydrogenase: mmsA.
  Glycerone phosphate => D-Glyceraldehyde 3-phosphate. D-Glyceraldehyde 3-phosphate <=> Glycerone phosphate (R01015, EC 5.3.1.1). Catalysed by triosephosphate isomerase (TIM): CFI10_16825.
  myo-Inositol 4-phosphate => myo-Inositol. myo-Inositol 4-phosphate + H2O <=> myo-Inositol + Orthophosphate (R01186, EC 3.1.3.25). Catalysed by myo-inositol-1(or 4)-monophosphatase: CFI10_14250.
